# Sulfur relay system - Nitrogeniibacter mangrovi
KEGG pathway azq04122
Organism: Nitrogeniibacter mangrovi (Prokaryotes > Bacteria > Betaproteobacteria > Nitrogeniibacter)
Projected from a reference pathway through KEGG orthologs, so not all of it need apply to this organism.
Class: Genetic Information Processing > Folding, sorting and degradation

Ubiquitin and ubiquitin-like proteins (Ubls) are signalling messengers that control many cellular functions, such as cell proliferation, apoptosis, and DNA repair. It is suggested that Ub-protein modification evolved from prokaryotic sulfurtransfer systems. Molybdenum cofactor (Moco) and thiamin are sulfur-containing cofactors whose biosynthesis includes a key sulfur transfer step that uses unique sulfur carrier proteins, MoaD and ThiS. Ubiquitin, MoaD, and ThiS are all structurally related proteins whose C-termini are activated through adenylation by homologous E1-like enzymes. s2T biosynthesis may share similar chemistry with Moco and thiamin synthesis. In Saccharomyces cerevisiae, Urm1 and Uba4 function as part of a ubl protein conjugation system, though they have sequence homology to bacterial sulfur-transfer enzymes and the ability to function in sulfur transfer.

Interactions and regulation (reference wiring, genes placed by orthology)
* nifS/G3580_10595 [iscS]/G3580_10600 [iscS] activates G3580_19035 [TST]/G3580_14155 [TST].
* nifS/G3580_10595 [iscS]/G3580_10600 [iscS] activates G3580_12150 [tusA].
* moaD/G3580_01730 [moaD]/G3580_13865 [moaD] binds moeB/G3580_14520 [moeB].
* moaD/G3580_01730 [moaD]/G3580_13865 [moaD] activates moaE.
* nifS/G3580_10595 [iscS]/G3580_10600 [iscS] activates moeB/G3580_14520 [moeB].

Genes
* nifS (G3580_18645): cysteine desulfurase NifS [K04487; EC 2.8.1.7]
* G3580_10595: IscS subfamily cysteine desulfurase [K04487; EC 2.8.1.7]
* G3580_10600: cysteine desulfurase [K04487; EC 2.8.1.7]
* G3580_19035: sulfurtransferase [K01011; EC 2.8.1.1, 2.8.1.2]
* G3580_14155: sulfurtransferase [K01011; EC 2.8.1.1, 2.8.1.2]
* G3580_12150: sulfurtransferase TusA family protein [K04085; EC 2.8.1.-]
* mnmA (G3580_12185): tRNA 2-thiouridine(34) synthase MnmA [K00566; EC 2.8.1.13]
* moaE (G3580_08395): molybdopterin synthase catalytic subunit MoaE [K03635; EC 2.8.1.12]
* moaA (G3580_08860): GTP 3',8-cyclase MoaA [K03639; EC 4.1.99.22]
* G3580_01730: MoaD/ThiS family protein [K03636]
* moaD (G3580_08390): molybdopterin converting factor subunit 1 [K03636]
* G3580_13865: MoaD/ThiS family protein [K03636]
* moeB (G3580_13120): molybdopterin-synthase adenylyltransferase MoeB [K21029; EC 2.7.7.80]
* G3580_14520: ThiF family adenylyltransferase [K21029; EC 2.7.7.80]
* moaC (G3580_12160): cyclic pyranopterin monophosphate synthase MoaC [K03637; EC 4.6.1.17]
* mog (G3580_06185): molybdopterin adenylyltransferase [K03831; EC 2.7.7.75]
* thiS (G3580_01600): sulfur carrier protein ThiS [K03154]
* thiS (G3580_04390): sulfur carrier protein ThiS [K03154]
